A KEGG organism pathway
Organism: Pseudarthrobacter phenanthrenivorans (Prokaryotes > Bacteria > Actinomycetota > Pseudarthrobacter)
Projected from a reference pathway through KEGG orthologs, so not all of it need apply to this organism.

Reactions
* D-Glucose 1-phosphate => dTDP-glucose. dTTP + D-Glucose 1-phosphate <=> Diphosphate + dTDP-glucose (R02328, EC 2.7.7.24). Catalysed by glucose-1-phosphate thymidylyltransferase: Asphe3_25300.
* dTDP-glucose => dTDP-4-oxo-6-deoxy-D-glucose. dTDP-glucose <=> dTDP-4-oxo-6-deoxy-D-glucose + H2O (R06513, EC 4.2.1.46). Catalysed by dTDP-glucose 4,6-dehydratase: Asphe3_25290.

This pathway is Acarbose and validamycin biosynthesis - Pseudarthrobacter phenanthrenivorans.
KEGG pathway apn00525
Class: Metabolism > Biosynthesis of other secondary metabolites
